Organism: Folsomia candida. Proteins placed by automatic annotation (unreviewed entries).

Sub-pathway: S-adenosylmethioninamine from S-adenosyl-L-methionine
Step 1 of 1: adenosylmethionine decarboxylase (EC 4.1.1.50). Genes: Fcan01_14995 (A0A226DZH4)
  S-adenosyl-L-methionine + H(+) = S-adenosyl 3-(methylsulfanyl)propylamine + CO2 [RHEA:15981]

Pathway: S-adenosylmethioninamine biosynthesis (amine and polyamine biosynthesis) in Folsomia candida.
